Propanoyl-CoA degradation in Erythrobacter dokdonensis DSW-74

Class: Metabolic intermediate metabolism. Proteins placed by automatic annotation (unreviewed entries).

Sub-pathway: succinyl-CoA from propanoyl-CoA
Step 1 of 3: propionyl-CoA carboxylase (EC 6.4.1.3). Genes: I603_0320 (A0A1A7BI91)
  propanoyl-CoA + hydrogencarbonate + ATP = (S)-methylmalonyl-CoA + ADP + phosphate + H(+) [RHEA:23720]
